L-cysteine biosynthesis in Streptomyces cyaneogriseus subsp. noncyanogenus

Class: Amino-acid biosynthesis. Proteins placed by automatic annotation (unreviewed entries).

Sub-pathway: L-cysteine from L-homocysteine and L-serine
Step 1 of 2: cystathionine beta-synthase (EC 4.2.1.22). Genes: TU94_13480 (A0A0C5G1E3)
  L-homocysteine + L-serine = L,L-cystathionine + H2O [RHEA:10112]
